# Protein modification > phosphorylation > TKL protein kinase superfamily > protein kinase (LRR-XV)

Organism: Olea europaea
Source: MapMan bin assignment (PLAZA 5.0)

Genes assigned to this bin (6):
Oeu004588.1 Oeu006964.1 Oeu015770.1 Oeu018572.1 Oeu025538.1 Oeu062521.1

Identifier: 18.4.1.15
Parent bin: Protein modification > phosphorylation > TKL protein kinase superfamily
